7,8-dihydroneopterin triphosphate biosynthesis in Mus musculus

Class: Cofactor biosynthesis. Proteins placed by automatic annotation (unreviewed entries).

Sub-pathway: 7,8-dihydroneopterin triphosphate from GTP
Step 1 of 1: GTP cyclohydrolase I (EC 3.5.4.16). Genes: Gch1 (Q3U7P6)
  GTP + H2O = 7,8-dihydroneopterin 3'-triphosphate + formate + H(+) [RHEA:17473]
